L-tyrosine biosynthesis in Aliidiomarina shirensis

Class: Amino-acid biosynthesis. Proteins placed by automatic annotation (unreviewed entries).

Other members. Genes: tyrA (CWE13_00020, A0A432WWF1)
